# Sulfur relay system - Aequoribacter fuscus
KEGG pathway afus04122
Organism: Aequoribacter fuscus (Prokaryotes > Bacteria > other Gammaproteobacteria > Aequoribacter)
Projected from a reference pathway through KEGG orthologs, so not all of it need apply to this organism.
Class: Genetic Information Processing > Folding, sorting and degradation

## Interactions and regulation (reference wiring, genes placed by orthology)
Key: -> activation, -| inhibition, => induced expression, =| repressed expression, --- binding, -+- dissociation, ..> indirect effect, -/- lost interaction, ... state change.
EYZ66_08130 [iscS] -> EYZ66_05570 [TST]
EYZ66_08130 [iscS] -> EYZ66_04515 [tusA]/EYZ66_07225 [tusA]
EYZ66_07605 [moaD] --- EYZ66_07615 [moeB]
EYZ66_07605 [moaD] -> moaE
EYZ66_08130 [iscS] -> EYZ66_07615 [moeB]

## Genes
EYZ66_08130: cysteine desulfurase [K04487; EC 2.8.1.7]
EYZ66_05570: sulfurtransferase [K01011; EC 2.8.1.1, 2.8.1.2]
EYZ66_04515: sulfurtransferase TusA family protein [K04085; EC 2.8.1.-]
EYZ66_07225: preprotein translocase subunit TatC [K04085; EC 2.8.1.-]
mnmA (EYZ66_06995): tRNA 2-thiouridine(34) synthase MnmA [K00566; EC 2.8.1.13]
moaE (EYZ66_07600): molybdenum cofactor biosynthesis protein MoaE [K03635; EC 2.8.1.12]
moaA (EYZ66_01735): GTP 3',8-cyclase MoaA [K03639; EC 4.1.99.22]
EYZ66_07605: MoaD/ThiS family protein [K03636]
EYZ66_07615: HesA/MoeB/ThiF family protein [K21029; EC 2.7.7.80]
moaC (EYZ66_07610): cyclic pyranopterin monophosphate synthase MoaC [K03637; EC 4.6.1.17]
moaB (EYZ66_02040): molybdenum cofactor biosynthesis protein B [K03638; EC 2.7.7.75]
